A KEGG organism pathway
Organism: Acinetobacter defluvii (Prokaryotes > Bacteria > other Gammaproteobacteria > Acinetobacter)
The steps and any description are KEGG's general ones. This genome's genes are matched to them by orthology.

[Reactions]
* di-trans,poly-cis-Undecaprenyl diphosphate => di-trans,poly-cis-Undecaprenyl phosphate. di-trans,poly-cis-Undecaprenyl diphosphate + H2O <=> di-trans,poly-cis-Undecaprenyl phosphate + Orthophosphate (R05627, EC 3.6.1.27). Catalysed by undecaprenyl-diphosphatase: DJ533_06060; undecaprenyl-diphosphatase: DJ533_12215, DJ533_15600.

Name of this pathway: Teichoic acid biosynthesis - Acinetobacter defluvii
KEGG pathway adv00552
Class: Metabolism > Glycan biosynthesis and metabolism
